Tetrahydrofolate biosynthesis in Paracoccus sigandri

Class: Cofactor biosynthesis. Proteins placed by automatic annotation (unreviewed entries).

Sub-pathway: 7,8-dihydrofolate from 2-amino-4-hydroxy-6-hydroxymethyl-7,8-dihydropteridine diphosphate and 4-aminobenzoate
Step 1 of 2: dihydropteroate synthase (EC 2.5.1.15). Genes: folP (D3P05_11980, A0A419A650)
  (7,8-dihydropterin-6-yl)methyl diphosphate + 4-aminobenzoate = 7,8-dihydropteroate + diphosphate [RHEA:19949]
Step 2 of 2: tetrahydrofolate synthase (EC 6.3.2.17); dihydrofolate synthase (EC 6.3.2.12). Genes: D3P05_11500 (A0A419A6B8)
  (6S)-5,6,7,8-tetrahydrofolyl-(gamma-L-Glu)(n) + L-glutamate + ATP = (6S)-5,6,7,8-tetrahydrofolyl-(gamma-L-Glu)(n+1) + ADP + phosphate + H(+) [RHEA:10580]
  7,8-dihydropteroate + L-glutamate + ATP = 7,8-dihydrofolate + ADP + phosphate + H(+) [RHEA:23584]
  10-formyltetrahydrofolyl-(gamma-L-Glu)(n) + L-glutamate + ATP = 10-formyltetrahydrofolyl-(gamma-L-Glu)(n+1) + ADP + phosphate + H(+) [RHEA:51904]
  (6R)-5,10-methylenetetrahydrofolyl-(gamma-L-Glu)(n) + L-glutamate + ATP = (6R)-5,10-methylenetetrahydrofolyl-(gamma-L-Glu)(n+1) + ADP + phosphate + H(+) [RHEA:51912]

Not placed at a step:
Other members. Genes: folK (D3P05_17915, A0A419A1A7)
